One subsystem of EMBL GEMs Desulfurobacterium thermolithotrophum DSM 11699, a genome-scale metabolic model of Desulfurobacterium thermolithotrophum DSM 11699: 70 reactions and 11 genes.
The model file names no subsystems; reactions are grouped by the subsystem or pathway that their identifiers have in BiGG, VMH, KEGG or MetaCyc, so a group may be only a fragment of its pathway.

1. 1,2 diacylglycerol transport via flipping (periplasm to cytoplasm, n-C12:0)
   1,2-Diacyl-sn-glycerol (didodecanoyl, n-C12:0) [periplasm] => 1,2-Diacyl-sn-glycerol (didodecanoyl, n-C12:0) [cytosol]

2. 1,2 diacylglycerol transport via flipping (periplasm to cytoplasm, n-C14:0)
   1,2-Diacyl-sn-glycerol (ditetradecanoyl, n-C14:0) [periplasm] => 1,2-Diacyl-sn-glycerol (ditetradecanoyl, n-C14:0) [cytosol]

3. 1,2 diacylglycerol transport via flipping (periplasm to cytoplasm, n-C16:0)
   1,2-Diacyl-sn-glycerol (dihexadecanoyl, n-C16:0) [periplasm] => 1,2-Diacyl-sn-glycerol (dihexadecanoyl, n-C16:0) [cytosol]

4. 1,2 diacylglycerol transport via flipping (periplasm to cytoplasm, n-C16:1)
   1,2-Diacyl-sn-glycerol (dihexadec-9-enoyl, n-C16:1) [periplasm] => 1,2-Diacyl-sn-glycerol (dihexadec-9-enoyl, n-C16:1) [cytosol]

5. 2-Acyl-sn-glycero-3-phosphoethanolamine (n-C12:0) transporter via facilitated diffusion (periplasm)
   2-Acyl-sn-glycero-3-phosphoethanolamine (n-C12:0) [periplasm] => 2-Acyl-sn-glycero-3-phosphoethanolamine (n-C12:0) [cytosol]

6. 2-Acyl-sn-glycero-3-phosphoethanolamine (n-C14:0) transporter via facilitated diffusion (periplasm)
   2-Acyl-sn-glycero-3-phosphoethanolamine (n-C14:0) [periplasm] => 2-Acyl-sn-glycero-3-phosphoethanolamine (n-C14:0) [cytosol]

7. 2-Acyl-sn-glycero-3-phosphoethanolamine (n-C14:1) transporter via facilitated diffusion (periplasm)
   2-Acyl-sn-glycero-3-phosphoethanolamine (n-C14:1) [periplasm] => 2-Acyl-sn-glycero-3-phosphoethanolamine (n-C14:1) [cytosol]

8. 2-Acyl-sn-glycero-3-phosphoethanolamine (n-C16:0) transporter via facilitated diffusion (periplasm)
   2-Acyl-sn-glycero-3-phosphoethanolamine (n-C16:0) [periplasm] => 2-Acyl-sn-glycero-3-phosphoethanolamine (n-C16:0) [cytosol]

9. 2-Acyl-sn-glycero-3-phosphoethanolamine (n-C16:1) transporter via facilitated diffusion (periplasm)
   2-Acyl-sn-glycero-3-phosphoethanolamine (n-C16:1) [periplasm] => 2-Acyl-sn-glycero-3-phosphoethanolamine (n-C16:1) [cytosol]

10. 2-Acyl-sn-glycero-3-phosphoethanolamine (n-C18:0) transporter via facilitated diffusion (periplasm)
   2-Acyl-sn-glycero-3-phosphoethanolamine (n-C18:0) [periplasm] => 2-Acyl-sn-glycero-3-phosphoethanolamine (n-C18:0) [cytosol]

11. 2-Acyl-sn-glycero-3-phosphoethanolamine (n-C18:1) transporter via facilitated diffusion (periplasm)
   2-Acyl-sn-glycero-3-phosphoethanolamine (n-C18:1) [periplasm] => 2-Acyl-sn-glycero-3-phosphoethanolamine (n-C18:1) [cytosol]

12. 2-Acyl-sn-glycero-3-phosphoglycerol (n-C12:0) transporter via facilitated diffusion (periplasm)
   2-Acyl-sn-glycero-3-phosphoglycerol (n-C12:0) [periplasm] => 2-Acyl-sn-glycero-3-phosphoglycerol (n-C12:0) [cytosol]

13. 2-Acyl-sn-glycero-3-phosphoglycerol (n-C14:0) transporter via facilitated diffusion (periplasm)
   2-Acyl-sn-glycero-3-phosphoglycerol (n-C14:0) [periplasm] => 2-Acyl-sn-glycero-3-phosphoglycerol (n-C14:0) [cytosol]

14. 2-Acyl-sn-glycero-3-phosphoglycerol (n-C14:1) transporter via facilitated diffusion (periplasm)
   2-Acyl-sn-glycero-3-phosphoglycerol (n-C14:1) [periplasm] => 2-Acyl-sn-glycero-3-phosphoglycerol (n-C14:1) [cytosol]

15. 2-Acyl-sn-glycero-3-phosphoglycerol (n-C16:0) transporter via facilitated diffusion (periplasm)
   2-Acyl-sn-glycero-3-phosphoglycerol (n-C16:0) [periplasm] => 2-Acyl-sn-glycero-3-phosphoglycerol (n-C16:0) [cytosol]

16. 2-Acyl-sn-glycero-3-phosphoglycerol (n-C16:1) transporter via facilitated diffusion (periplasm)
   2-Acyl-sn-glycero-3-phosphoglycerol (n-C16:1) [periplasm] => 2-Acyl-sn-glycero-3-phosphoglycerol (n-C16:1) [cytosol]

17. 2-Acyl-sn-glycero-3-phosphoglycerol (n-C18:0) transporter via facilitated diffusion (periplasm)
   2-Acyl-sn-glycero-3-phosphoglycerol (n-C18:0) [periplasm] => 2-Acyl-sn-glycero-3-phosphoglycerol (n-C18:0) [cytosol]

18. 2-Acyl-sn-glycero-3-phosphoglycerol (n-C18:1) transporter via facilitated diffusion (periplasm)
   2-Acyl-sn-glycero-3-phosphoglycerol (n-C18:1) [periplasm] => 2-Acyl-sn-glycero-3-phosphoglycerol (n-C18:1) [cytosol]

19. 4-hydroxybenzoaldehyde transport in via proton symport  (periplasm)
   H+ [periplasm] + 4-Hydroxybenzaldehyde [periplasm] => H+ [cytosol] + 4-Hydroxybenzaldehyde [cytosol]

20. D-alanyl-D-alanine (DalaDala) transport via ABC system (periplasm)
   ATP [cytosol] + H2O [cytosol] + D-Alanyl-D-alanine [periplasm] => ADP [cytosol] + D-Alanyl-D-alanine [cytosol] + H+ [cytosol] + Phosphate [cytosol]

21. Benzaldehyde transport in via proton symport (periplasm)
   H+ [periplasm] + Benzaldehyde [periplasm] => H+ [cytosol] + Benzaldehyde [cytosol]

22. CO2 transporter via diffusion (periplasm)
   CO2 [periplasm] <=> CO2 [cytosol]
   Genes: none (spontaneous)

23. Ethanol reversible transport via diffusion (periplasm)
   Ethanol [periplasm] <=> Ethanol [cytosol]
   Genes: none (spontaneous)

24. Iron (III) transport via ABC system (GTP) (periplasm)
   GTP [cytosol] + H2O [cytosol] + Fe3+ [periplasm] => Fe3+ [cytosol] + GDP [cytosol] + H+ [cytosol] + Phosphate [cytosol]
   Genes: WP_013638035.1

25. Enterochelin transport2 via ABC system periplasm
   ATP [cytosol] + Enterochelin [cytosol] + H2O [cytosol] => ADP [cytosol] + H+ [cytosol] + Phosphate [cytosol] + Enterochelin [periplasm]
   Genes: WP_013638908.1

26. Glycolate transport via proton symport, reversible (periplasm)
   Glycolate [periplasm] + H+ [periplasm] <=> Glycolate [cytosol] + H+ [cytosol]
   Genes: WP_013638667.1

27. Glycolate transport via sodium symport (periplasm)
   Glycolate [periplasm] + Sodium [periplasm] => Glycolate [cytosol] + Sodium [cytosol]

28. Glycerol transport via channel (periplasm)
   Glycerol [cytosol] <=> Glycerol [periplasm]
   Genes: none (spontaneous)

29. H2O transport via diffusion (periplasm)
   H2O [periplasm] <=> H2O [cytosol]
   Genes: none (spontaneous)

30. Hydrogen transport diffusion (periplasm)
   H2 [periplasm] <=> H2 [cytosol]
   Genes: none (spontaneous)

31. Hexanoate transport via proton symport, reversible (periplasm)
   H+ [periplasm] + Hexanoate (n-C6:0) [periplasm] <=> H+ [cytosol] + Hexanoate (n-C6:0) [cytosol]

32. Hypoxanthine transport (periplasm)
   Hypoxanthine [periplasm] <=> Hypoxanthine [cytosol]

33. L-isoleucine reversible transport via proton symport (periplasm)
   H+ [periplasm] + L-Isoleucine [periplasm] <=> H+ [cytosol] + L-Isoleucine [cytosol]

34. KDO(2)-lipid IV A transport via ABC system (periplasm)
   ATP [cytosol] + H2O [cytosol] + KDO(2)-lipid IV(A) [cytosol] => ADP [cytosol] + H+ [cytosol] + Phosphate [cytosol] + KDO(2)-lipid IV(A) [periplasm]
   Genes: WP_013638123.1 or WP_013638908.1

35. Methanol reversible transport via diffusion (periplasm)
   Methanol [periplasm] <=> Methanol [cytosol]
   Genes: none (spontaneous)

36. Nitrate transport in via proton symport (periplasm)
   H+ [periplasm] + Nitrate [periplasm] => H+ [cytosol] + Nitrate [cytosol]

37. Oxalate:Formate antiporter (periplasm)
   Formate [cytosol] + Oxalate [periplasm] <=> Oxalate [cytosol] + Formate [periplasm]

38. Phosphatidate transport via ABC system (n-C12:0, periplasm)
   ATP [cytosol] + H2O [cytosol] + 1,2-didodecanoyl-sn-glycerol 3-phosphate [cytosol] => ADP [cytosol] + H+ [cytosol] + Phosphate [cytosol] + 1,2-didodecanoyl-sn-glycerol 3-phosphate [periplasm]
   Genes: WP_013638123.1 or WP_013638908.1

39. Phosphatidate transport via ABC system (n-C14:0, periplasm)
   ATP [cytosol] + H2O [cytosol] + 1,2-ditetradecanoyl-sn-glycerol 3-phosphate [cytosol] => ADP [cytosol] + H+ [cytosol] + Phosphate [cytosol] + 1,2-ditetradecanoyl-sn-glycerol 3-phosphate [periplasm]
   Genes: WP_013638123.1 or WP_013638908.1

40. Phosphatidylethanolamine transport via ABC system (n-C12:0, periplasm)
   ATP [cytosol] + H2O [cytosol] + Phosphatidylethanolamine (didodecanoyl, n-C12:0) [cytosol] => ADP [cytosol] + H+ [cytosol] + Phosphate [cytosol] + Phosphatidylethanolamine (didodecanoyl, n-C12:0) [periplasm]
   Genes: WP_013638123.1 or WP_013638908.1

41. Phosphatidylethanolamine transport via ABC system (n-C14:0, periplasm)
   ATP [cytosol] + H2O [cytosol] + Phosphatidylethanolamine (ditetradecanoyl, n-C14:0) [cytosol] => ADP [cytosol] + H+ [cytosol] + Phosphate [cytosol] + Phosphatidylethanolamine (ditetradecanoyl, n-C14:0) [periplasm]
   Genes: WP_013638123.1 or WP_013638908.1

42. Phosphatidylethanolamine transport via ABC system (n-C14:1, periplasm)
   ATP [cytosol] + H2O [cytosol] + Phosphatidylethanolamine (ditetradec-7-enoyl, n-C14:1) [cytosol] => ADP [cytosol] + H+ [cytosol] + Phosphate [cytosol] + Phosphatidylethanolamine (ditetradec-7-enoyl, n-C14:1) [periplasm]
   Genes: WP_013638123.1 or WP_013638908.1

43. Phosphatidylethanolamine transport via ABC system (n-C16:0, periplasm)
   ATP [cytosol] + H2O [cytosol] + Phosphatidylethanolamine (dihexadecanoyl, n-C16:0) [cytosol] => ADP [cytosol] + H+ [cytosol] + Phosphate [cytosol] + Phosphatidylethanolamine (dihexadecanoyl, n-C16:0) [periplasm]
   Genes: WP_013638123.1 or WP_013638908.1

44. Phosphatidylethanolamine transport via ABC system (n-C16:1, periplasm)
   ATP [cytosol] + H2O [cytosol] + Phosphatidylethanolamine (dihexadec-9enoyl, n-C16:1) [cytosol] => ADP [cytosol] + H+ [cytosol] + Phosphate [cytosol] + Phosphatidylethanolamine (dihexadec-9enoyl, n-C16:1) [periplasm]
   Genes: WP_013638123.1 or WP_013638908.1

45. Phosphatidylethanolamine transport via ABC system (n-C18:0, periplasm)
   ATP [cytosol] + H2O [cytosol] + Phosphatidylethanolamine (dioctadecanoyl, n-C18:0) [cytosol] => ADP [cytosol] + H+ [cytosol] + Phosphate [cytosol] + Phosphatidylethanolamine (dioctadecanoyl, n-C18:0) [periplasm]
   Genes: WP_013638123.1 or WP_013638908.1

46. Phosphatidylethanolamine transport via ABC system (n-C18:1, periplasm)
   ATP [cytosol] + H2O [cytosol] + Phosphatidylethanolamine (dioctadec-11-enoyl, n-C18:1) [cytosol] => ADP [cytosol] + H+ [cytosol] + Phosphate [cytosol] + Phosphatidylethanolamine (dioctadec-11-enoyl, n-C18:1) [periplasm]
   Genes: WP_013638123.1 or WP_013638908.1

47. Phosphatidylglycerol transport via ABC system (n-C12:0, periplasm)
   ATP [cytosol] + H2O [cytosol] + Phosphatidylglycerol (didodecanoyl, n-C12:0) [cytosol] => ADP [cytosol] + H+ [cytosol] + Phosphate [cytosol] + Phosphatidylglycerol (didodecanoyl, n-C12:0) [periplasm]
   Genes: WP_013638123.1 or WP_013638908.1

48. Phosphatidylglycerol transport via ABC system (n-C14:0, periplasm)
   ATP [cytosol] + H2O [cytosol] + Phosphatidylglycerol (ditetradecanoyl, n-C14:0) [cytosol] => ADP [cytosol] + H+ [cytosol] + Phosphate [cytosol] + Phosphatidylglycerol (ditetradecanoyl, n-C14:0) [periplasm]
   Genes: WP_013638123.1 or WP_013638908.1

49. Phosphatidylglycerol transport via ABC system (n-C14:1, periplasm)
   ATP [cytosol] + H2O [cytosol] + Phosphatidylglycerol (ditetradec-7-enoyl, n-C14:1) [cytosol] => ADP [cytosol] + H+ [cytosol] + Phosphate [cytosol] + Phosphatidylglycerol (ditetradec-7-enoyl, n-C14:1) [periplasm]
   Genes: WP_013638123.1 or WP_013638908.1

50. Phosphatidylglycerol transport via ABC system (n-C16:0, periplasm)
   ATP [cytosol] + H2O [cytosol] + Phosphatidylglycerol (dihexadecanoyl, n-C16:0) [cytosol] => ADP [cytosol] + H+ [cytosol] + Phosphate [cytosol] + Phosphatidylglycerol (dihexadecanoyl, n-C16:0) [periplasm]
   Genes: WP_013638123.1 or WP_013638908.1

51. Phosphatidylglycerol transport via ABC system (n-C16:1, periplasm)
   ATP [cytosol] + H2O [cytosol] + Phosphatidylglycerol (dihexadec-9-enoyl, n-C16:1) [cytosol] => ADP [cytosol] + H+ [cytosol] + Phosphate [cytosol] + Phosphatidylglycerol (dihexadec-9-enoyl, n-C16:1) [periplasm]
   Genes: WP_013638123.1 or WP_013638908.1

52. Phosphatidylglycerol transport via ABC system (n-C18:0, periplasm)
   ATP [cytosol] + H2O [cytosol] + Phosphatidylglycerol (dioctadecanoyl, n-C18:0) [cytosol] => ADP [cytosol] + H+ [cytosol] + Phosphate [cytosol] + Phosphatidylglycerol (dioctadecanoyl, n-C18:0) [periplasm]
   Genes: WP_013638123.1 or WP_013638908.1

53. Phosphatidylglycerol transport via ABC system (n-C18:1, periplasm)
   ATP [cytosol] + H2O [cytosol] + Phosphatidylglycerol (dioctadec-11-enoyl, n-C18:1) [cytosol] => ADP [cytosol] + H+ [cytosol] + Phosphate [cytosol] + Phosphatidylglycerol (dioctadec-11-enoyl, n-C18:1) [periplasm]
   Genes: WP_013638123.1 or WP_013638908.1

54. Phosphatidylglycerophosphate transport via ABC system (n-C12:0, periplasm)
   ATP [cytosol] + H2O [cytosol] + Phosphatidylglycerophosphate (didodecanoyl, n-C12:0) [cytosol] => ADP [cytosol] + H+ [cytosol] + Phosphate [cytosol] + Phosphatidylglycerophosphate (didodecanoyl, n-C12:0) [periplasm]
   Genes: WP_013638123.1 or WP_013638908.1

55. Phosphatidylglycerophosphate transport via ABC system (n-C14:0, periplasm)
   ATP [cytosol] + H2O [cytosol] + Phosphatidylglycerophosphate (ditetradecanoyl, n-C14:0) [cytosol] => ADP [cytosol] + H+ [cytosol] + Phosphate [cytosol] + Phosphatidylglycerophosphate (ditetradecanoyl, n-C14:0) [periplasm]
   Genes: WP_013638123.1 or WP_013638908.1

56. Phosphatidylglycerophosphate transport via ABC system (n-C14:1, periplasm)
   ATP [cytosol] + H2O [cytosol] + Phosphatidylglycerophosphate (ditetradec-7-enoyl, n-C14:1) [cytosol] => ADP [cytosol] + H+ [cytosol] + Phosphate [cytosol] + Phosphatidylglycerophosphate (ditetradec-7-enoyl, n-C14:1) [periplasm]
   Genes: WP_013638123.1 or WP_013638908.1

57. Phosphatidylglycerophosphate transport via ABC system (n-C16:0, periplasm)
   ATP [cytosol] + H2O [cytosol] + Phosphatidylglycerophosphate (dihexadecanoyl, n-C16:0) [cytosol] => ADP [cytosol] + H+ [cytosol] + Phosphate [cytosol] + Phosphatidylglycerophosphate (dihexadecanoyl, n-C16:0) [periplasm]
   Genes: WP_013638123.1 or WP_013638908.1

58. Phosphatidylglycerophosphate transport via ABC system (n-C16:1, periplasm)
   ATP [cytosol] + H2O [cytosol] + Phosphatidylglycerophosphate (dihexadec-9-enoyl, n-C16:1) [cytosol] => ADP [cytosol] + H+ [cytosol] + Phosphate [cytosol] + Phosphatidylglycerophosphate (dihexadec-9-enoyl, n-C16:1) [periplasm]
   Genes: WP_013638123.1 or WP_013638908.1

59. Phosphatidylglycerophosphate transport via ABC system (n-C18:0, periplasm)
   ATP [cytosol] + H2O [cytosol] + Phosphatidylglycerophosphate (dioctadecanoyl, n-C18:0) [cytosol] => ADP [cytosol] + H+ [cytosol] + Phosphate [cytosol] + Phosphatidylglycerophosphate (dioctadecanoyl, n-C18:0) [periplasm]
   Genes: WP_013638123.1 or WP_013638908.1

60. Phosphatidylglycerophosphate transport via ABC system (n-C18:1, periplasm)
   ATP [cytosol] + H2O [cytosol] + Phosphatidylglycerophosphate (dioctadec-11-enoyl, n-C18:1) [cytosol] => ADP [cytosol] + H+ [cytosol] + Phosphate [cytosol] + Phosphatidylglycerophosphate (dioctadec-11-enoyl, n-C18:1) [periplasm]
   Genes: WP_013638123.1 or WP_013638908.1

61. Protoheme transport via ABC system (periplasm), EC 3.6.3.41
   ATP [cytosol] + H2O [cytosol] + Protoheme [cytosol] => ADP [cytosol] + H+ [cytosol] + Phosphate [cytosol] + Protoheme [periplasm]

62. Putrescine transport via ABC system (periplasm), EC 3.6.3.31
   ATP [cytosol] + H2O [cytosol] + Putrescine [periplasm] => ADP [cytosol] + H+ [cytosol] + Phosphate [cytosol] + Putrescine [cytosol]
   Genes: WP_013638423.1

63. Salmochelin S4 transport via ABC system periplasm
   ATP [cytosol] + H2O [cytosol] + Salmochelin-S4 [cytosol] => ADP [cytosol] + H+ [cytosol] + Phosphate [cytosol] + Salmochelin-S4 [periplasm]
   Genes: WP_013638908.1

64. L-valine reversible transport via proton symport (periplasm)
   H+ [periplasm] + L-Valine [periplasm] <=> H+ [cytosol] + L-Valine [cytosol]

65. Cobalt transport out via proton antiporter (periplasm)
   Co2+ [cytosol] + H+ [periplasm] + Potassium [periplasm] => H+ [cytosol] + Potassium [cytosol] + Co2+ [periplasm]
   Genes: WP_013637756.1 and WP_013638268.1 and WP_013638457.1 and WP_013639056.1

66. Ammonium transport out via K+ antiport (periplasm)
   Potassium [cytosol] + Ammonium [periplasm] => Ammonium [cytosol] + Potassium [periplasm]
   Genes: WP_013637649.1 or WP_013638521.1

67. Iron(II) transport out via antiport (periplasm)
   Fe2+ [cytosol] + H+ [periplasm] + Potassium [periplasm] => H+ [cytosol] + Potassium [cytosol] + Fe2+ [periplasm]
   Genes: WP_013637756.1 and WP_013638268.1 and WP_013638457.1 and WP_013639056.1

68. Iron (II) transport via ABC system (GTP) (periplasm)
   GTP [cytosol] + H2O [cytosol] + Fe2+ [periplasm] => Fe2+ [cytosol] + GDP [cytosol] + H+ [cytosol] + Phosphate [cytosol]
   Genes: WP_013638035.1

69. Nickel transport out via antiport (periplasm)
   Nickel [cytosol] + H+ [periplasm] + Potassium [periplasm] => H+ [cytosol] + Potassium [cytosol] + Nickel [periplasm]
   Genes: WP_013637756.1 and WP_013638268.1 and WP_013638457.1 and WP_013639056.1

70. Zinc transport out via antiport (periplasm)
   Zinc [cytosol] + H+ [periplasm] + Potassium [periplasm] => H+ [cytosol] + Potassium [cytosol] + Zinc [periplasm]
   Genes: WP_013637756.1 and WP_013638268.1 and WP_013638457.1 and WP_013639056.1

Subsystem: Transport, Inner Membrane